Glutathione biosynthesis in Papilio machaon

Class: Sulfur metabolism. Proteins placed by automatic annotation (unreviewed entries).

Sub-pathway: glutathione from L-cysteine and L-glutamate
Step 1 of 2: glutamate--cysteine ligase (EC 6.3.2.2). Genes: RR48_10852 (A0A194R769)
  L-cysteine + L-glutamate + ATP = gamma-L-glutamyl-L-cysteine + ADP + phosphate + H(+) [RHEA:13285]
Step 2 of 2: glutathione synthase (EC 6.3.2.3). Genes: RR48_11286 (A0A194QRX0)
  gamma-L-glutamyl-L-cysteine + glycine + ATP = glutathione + ADP + phosphate + H(+) [RHEA:13557]

Not placed at a step:
Other members. Genes: RR48_11255 (A0A194QQS5)
